Galactose metabolism in Deinococcus geothermalis DSM 11300

Class: Carbohydrate metabolism. Proteins placed by automatic annotation (unreviewed entries).

Member: UDP-glucose--hexose-1-phosphate uridylyltransferase (EC 2.7.7.12). Genes: Dgeo_2480 (Q1J3M0)
  alpha-D-galactose 1-phosphate + UDP-alpha-D-glucose = alpha-D-glucose 1-phosphate + UDP-alpha-D-galactose [RHEA:13989]
Member: UDP-glucose 4-epimerase (EC 5.1.3.2). Genes: Dgeo_2242 (Q1IW48)
  UDP-alpha-D-glucose = UDP-alpha-D-galactose [RHEA:22168]
